MapMan bin: Protein homeostasis > protein quality control > smallHsp holdase chaperone activities > class-C-I protein
Species: Spirodela polyrhiza
Database: MapMan bin assignment (PLAZA 5.0)
Identifier: 19.1.8.1
Parent bin: Protein homeostasis > protein quality control > smallHsp holdase chaperone activities

Genes assigned to this bin (10):
- Spipo10G0025100
- Spipo10G0024300
- Spipo10G0026000
- Spipo10G0023900
- Spipo10G0024000
- Spipo6G0075300
- Spipo0G0132800
- Spipo0G0086300
- Spipo29G0027400
- Spipo10G0025800
